Organism: Altererythrobacter lutimaris. Proteins placed by automatic annotation (unreviewed entries).

Member: dTDP-4-dehydrorhamnose 3,5-epimerase (EC 5.1.3.13). Genes: rfbC (HUO12_12500, A0A850HD52)
  dTDP-4-dehydro-6-deoxy-alpha-D-glucose = dTDP-4-dehydro-beta-L-rhamnose [RHEA:16969]
Member: dTDP-4-dehydrorhamnose reductase (EC 1.1.1.133). Genes: rfbD (HUO12_12505, A0A850HDK4)
  dTDP-beta-L-rhamnose + NADP(+) = dTDP-4-dehydro-beta-L-rhamnose + NADPH + H(+) [RHEA:21796]

Pathway: dTDP-L-rhamnose biosynthesis (carbohydrate biosynthesis) in Altererythrobacter lutimaris.
